Organism: Brachybacterium muris UCD-AY4. Proteins placed by automatic annotation (unreviewed entries).

Member: coproporphyrinogen III oxidase (coproporphyrin-forming) (EC 1.3.3.15). Genes: D641_0108490 (A0A022L0Q9)
  coproporphyrinogen III + 3 O2 = coproporphyrin III + 3 H2O2 [RHEA:43436]
Member: coproporphyrin ferrochelatase (EC 4.99.1.9). Genes: cpfC (D641_0108480, A0A022KYA6)
  Fe-coproporphyrin III + 2 H(+) = coproporphyrin III + Fe(2+) [RHEA:49572]

Pathway: protoheme biosynthesis (porphyrin-containing compound metabolism) in Brachybacterium muris UCD-AY4.
